AMP biosynthesis via de novo pathway in Companilactobacillus ginsenosidimutans

Class: Purine metabolism. Proteins placed by automatic annotation (unreviewed entries).

Sub-pathway: AMP from IMP
Step 1 of 2: adenylosuccinate synthase (EC 6.3.4.4). Genes: purA (ABM34_08930, A0A0H4QLR5)
  IMP + L-aspartate + GTP = N(6)-(1,2-dicarboxyethyl)-AMP + GDP + phosphate + 2 H(+) [RHEA:15753]
Step 2 of 2: adenylosuccinate lyase (EC 4.3.2.2). Genes: ABM34_11440 (A0A0H4QLU1)
  (2S)-2-[5-amino-1-(5-phospho-beta-D-ribosyl)imidazole-4-carboxamido]succinate = 5-amino-1-(5-phospho-beta-D-ribosyl)imidazole-4-carboxamide + fumarate [RHEA:23920]
  N(6)-(1,2-dicarboxyethyl)-AMP = fumarate + AMP [RHEA:16853]
